A KEGG organism pathway
Organism: Saccharothrix espanaensis (Prokaryotes > Bacteria > Actinomycetota > Saccharothrix)
Projected from a reference pathway through KEGG orthologs, so not all of it need apply to this organism.

Interactions and regulation (reference wiring, genes placed by orthology):
* Orthophosphate is linked to the complex of pstB1/pstB3 + pstA1/pstA3 + pstC/pstC2 + pstS3/pstS/BN6_70430 [pstS] (relation type not given).
* Lipopolysaccharide is linked to the complex of rfbE + BN6_01720 [wzm] (relation type not given).
* Taurine is linked to the complex of tauB + tauC + tauA (relation type not given).
* Alkanesulfonate is linked to the complex of ssuB3 group (ssuB3, ssuB, BN6_03950 [ssuB], BN6_14780 [ssuB]) + ssuC3 group (ssuC3, ssuC1, BN6_14770 [ssuC], BN6_03940 [ssuC]) + BN6_82900 [ssuA] group (BN6_82900 [ssuA], BN6_43870 [ssuA], BN6_43940 [ssuA], BN6_14790 [ssuA], BN6_03930 [ssuA]) (relation type not given).
* Lipo-oligosaccharide is linked to the complex of BN6_14140 [nodI] + BN6_14150 [nodJ]/BN6_14160 [nodJ] (relation type not given).
* Hemine is linked to the complex of BN6_28020 [hrtA] + BN6_28030 [hrtB] (relation type not given).
* Oleandomycin is linked to the complex of drrA7 + BN6_41480 [oleC5] (relation type not given).
* Spermidine/Putrescine is linked to the complex of potA3 + BN6_70690 [potB] + BN6_70680 [potC] + BN6_70700 [potD] (relation type not given).
* Thiamine is linked to the complex of fbpC + BN6_08320 [thiP] + BN6_08310 [thiB] (relation type not given).
* Molybdate is linked to the complex of modC + BN6_27380 [modB] + BN6_27360 [modA] (relation type not given).
* L-Glutamate is linked to the complex of gluA + BN6_17130 [gluD] + BN6_17120 [gluC] + BN6_25430 [gluB] group (BN6_25430 [gluB], BN6_17110 [gluB], BN6_17430 [gluB], BN6_81660 [gluB], BN6_56090 [gluB]) (relation type not given).
* 2-Aminoethylphosphonate is linked to the complex of phnV + phnT + phnS + phnU (relation type not given).
* Maltose/Maltodextrin is linked to ugpC/msmX/BN6_09010 [msmX] (relation type not given).
* Betaine/Choline/L-Proline is linked to the complex of BN6_75460 [opuA] + BN6_75440 [opuBD]/BN6_75450 [opuBD] + BN6_75430 [opuC] (relation type not given).
* Galactose oligosaccharide/Cyclomaltodextrin/Maltodextrin is linked to the complex of ugpC/msmX/BN6_09010 [msmX] + BN6_03860 [ganQ] + BN6_03850 [ganP] + BN6_03840 [cycB] (relation type not given).
* L-Valine/L-Leucine/L-Isoleucine is linked to the complex of BN6_67080 [livF]/BN6_34430 [livF] + BN6_34420 [livG]/BN6_67090 [livG] + BN6_67100 [livM] + BN6_34400 [livH]/BN6_67110 [livH] + BN6_34410 [livK]/BN6_67120 [livK] (relation type not given).
* Melibiose/Raffinose/Isomaltotriose is linked to ugpC/msmX/BN6_09010 [msmX] (relation type not given).
* Mannitol/D-Sorbitol is linked to ugpC/msmX/BN6_09010 [msmX] (relation type not given).
* D-Methionine is linked to the complex of BN6_07010 [metN] + BN6_07020 [metI] + BN6_07030 [metQ] (relation type not given).
* Urea is linked to BN6_35730 [urtA]/BN6_39790 [urtA] (relation type not given).
* Sucrose/Maltose/alpha,alpha-Trehalose is linked to the complex of BN6_27070 [aglE] + ugpC/msmX/BN6_09010 [msmX] + BN6_27050 [aglG] + BN6_27060 [aglF] (relation type not given).
* Oligopeptide is linked to the complex of BN6_07450 [oppF]/BN6_46570 [oppF] + BN6_07440 [oppD]/BN6_46580 [oppD] + BN6_07430 [oppC] + BN6_07420 [oppB] + appA (relation type not given).
* alpha,alpha-Trehalose/Maltose is linked to the complex of BN6_09000 [thuG] + BN6_08990 [thuF] + BN6_15810 [thuE]/BN6_08980 [thuE] (relation type not given).
* Glutathione is linked to the complex of BN6_52810 [gsiA]/BN6_08490 [gsiA] + BN6_08480 [gsiD]/BN6_52800 [gsiD] + BN6_08470 [gsiC]/BN6_52790 [gsiC] + BN6_08460 [gsiB]/BN6_52780 [gsiB]/BN6_46340 [gsiB] (relation type not given).
* Cellobiose is linked to the complex of ugpC/msmX/BN6_09010 [msmX] + BN6_52100 [cebG]/BN6_25870 [cebG] + BN6_52110 [cebF]/BN6_25860 [cebF] + cebE/BN6_25850 [cebE] (relation type not given).
* alpha-1,5-L-Arabinobiose/alpha-1,5-L-Arabinotriose/alpha-1,5-L-Arabinotetraose is linked to ugpC/msmX/BN6_09010 [msmX] (relation type not given).
* Chitobiose is linked to the complex of BN6_04810 [dasC]/BN6_04440 [dasC] + BN6_04800 [dasB]/BN6_04450 [dasB] + BN6_04460 [dasA]/BN6_04790 [dasA] + ugpC/msmX/BN6_09010 [msmX] (relation type not given).
* Phospholipid is linked to the complex of mkl + BN6_79610 [mlaE]/BN6_79620 [mlaE] + mce1 group (mce1, mce5C, mce3, BN6_79550 [mlaD], BN6_79590 [mlaD], BN6_79600 [mlaD]) (relation type not given).
* Coelichelin/Fe-enterobactin is linked to the complex of BN6_22900 [fagD]/BN6_26950 [fagD]/BN6_45750 [fagD] + BN6_45740 [fepD]/BN6_22870 [fepD]/BN6_26970 [fepD] + fepC/BN6_45720 [fepC]/BN6_22890 [fepC] + BN6_22880 [fepG]/BN6_26980 [fepG]/BN6_45730 [fepG] (relation type not given).
* Fe(III)hydroxamate is linked to the complex of BN6_11160 [fhuD] + BN6_11150 [fhuB] + BN6_11170 [fhuC] (relation type not given).
* D-Glucose/D-Mannose is linked to ugpC/msmX/BN6_09010 [msmX] (relation type not given).
* Adenosine/Inosine/Uridine is linked to the complex of BN6_77430 [bmpA] + BN6_77400 [nupC] + BN6_77420 [nupA] + BN6_77410 [nupB] (relation type not given).
* D-Xylose is linked to the complex of BN6_17900 [xylG] + BN6_17910 [xylH] + BN6_12110 [xylF]/BN6_17890 [xylF] (relation type not given).
* AI-2/D-Ribose/D-Xylose is linked to the complex of rbsA1/rbsA2 + rbsC/BN6_59300 [rbsC]/BN6_73000 [rbsC] + rbsB/BN6_73010 [rbsB]/BN6_59310 [rbsB] (relation type not given).
* Cobalt ion is linked to the complex of BN6_63620 [cbiO] + BN6_63640 [cbiM] + BN6_63630 [cbiN] (relation type not given).
* Nickel is linked to the complex of BN6_63620 [cbiO] + BN6_63640 [cbiM] (relation type not given).
* Biotin is linked to BN6_11530 [bioY] (relation type not given).
* Biotin is linked to the complex of BN6_41610 [ecfT] + BN6_11530 [bioY] (relation type not given).
* sn-Glycerol 3-phosphate is linked to the complex of BN6_37500 [ugpC] + BN6_37460 [ugpE] + BN6_37470 [ugpA] + BN6_37490 [ugpB] (relation type not given).

Genes:
* tauA (BN6_40060): putative ABC-type taurine transporter,substrate-binding lipoprotein [K15551]
* tauC (BN6_40070): putative ABC-type taurine transporter, permease subunit [K15552]
* tauB (BN6_40050): putative ABC-type taurine transporter, ATPase subunit [K10831; EC 7.6.2.7]
* BN6_82900: hypothetical protein [K15553]
* BN6_43870: ABC-type aliphatic sulfonates transporter,substrate-binding lipoprotein [K15553]
* BN6_43940: hypothetical protein [K15553]
* BN6_14790: ABC-type aliphatic sulfonates transporter,substrate-binding lipoprotein [K15553]
* BN6_03930: ABC-type transporter, substrate-binding lipoprotein [K15553]
* ssuC3 (BN6_82920): ABC-type aliphatic sulfonates transporter,permease subunit [K15554]
* ssuC1 (BN6_43880): ABC-type aliphatic sulfonates transporter,permease subunit [K15554]
* BN6_14770: ABC-type aliphatic sulfonates transporter,permease subunit [K15554]
* BN6_03940: ABC-type transporter, permease subunit [K15554]
* ssuB3 (BN6_43890): ABC-type aliphatic sulfonates transporter,ATPase subunit [K15555; EC 7.6.2.14]
* ssuB (BN6_82910): ABC-type aliphatic sulfonates transporter,ATPase subunit [K15555; EC 7.6.2.14]
* BN6_03950: ABC-type transporter, ATPase subunit [K15555; EC 7.6.2.14]
* BN6_14780: ABC-type aliphatic sulfonates transporter,ATPase subunit [K15555; EC 7.6.2.14]
* BN6_27360: ABC-type molybdate transporter,substrate-binding lipoprotein [K02020]
* BN6_27380: ABC-type molybdate transporter, permease subunit [K02018]
* modC (BN6_27390): ABC-type molybdate transporter, ATPase subunit [K02017; EC 7.3.2.5]
* BN6_08310: ABC-type Fe(3+) ion transporter,substrate-binding lipoprotein [K02064]
* BN6_08320: ABC-type Fe(3+) ion transporter, permease subunit [K02063]
* fbpC (BN6_08330): ABC-type Fe(3+) ion transporter, ATPase subunit [K02062; EC 7.6.2.15]
* BN6_70700: ABC-type transporter, substrate-binding lipoprotein, family 1 [K11069]
* BN6_70680: hypothetical protein [K11070]
* BN6_70690: ABC-type transporter, permease subunit [K11071]
* potA3 (BN6_70710): Spermidine/putrescine import ATP-binding protein PotA [K11072; EC 7.6.2.11]
* phnS (BN6_17470): putative 2-aminoethylphosphonate ABC transporter, substrate-binding lipoprotein [K11081]
* phnV (BN6_17500): putative 2-aminoethylphosphonate ABC transporter, permease subunit [K11082]
* phnU (BN6_17490): putative 2-aminoethylphosphonate ABC transporter, permease subunit [K11083]
* phnT (BN6_17480): putative 2-aminoethylphosphonate ABC transporter, ATPase subunit [K11084]
* BN6_75430: ABC-type glycine/betaine transporter,substrate-binding lipoprotein [K05845]
* BN6_75440: ABC-type glycine/betaine transporter, permease subunit [K05846]
* BN6_75450: ABC-type glycine/betaine transporter, permease subunit [K05846]
* BN6_75460: ABC-type glycine/betainetransporter, ATPase subunit [K05847; EC 7.6.2.9]
* ugpC (BN6_03870): ABC-type sn-glycerol-3-phosphate transporter,ATPase subunit [K10112; EC 7.5.2.-]
* msmX (BN6_27080): Maltodextrin import ATP-binding protein MsmX [K10112; EC 7.5.2.-]
* BN6_09010: ABC-type transporter, ATPase subunit [K10112; EC 7.5.2.-]
* BN6_03840: ABC-type transporter, substrate-binding lipoprotein, family 1 [K15770]
* BN6_03850: ABC-type sugar transporter, permease subunit [K15771]
* BN6_03860: ABC-type transporter, permease subunit [K15772]
* BN6_27070: ABC-type transporter, substrate-binding lipoprotein [K10232]
* BN6_27060: ABC-type transporter, permease subunit [K10233]
* BN6_27050: ABC-type transporter, permease subunit [K10234]
* BN6_15810: hypothetical protein [K10236]
* BN6_08980: ABC-type transporter, substrate-binding lipoprotein, family 1 [K10236]
* BN6_08990: ABC-type transporter, permease subunit [K10237]
* BN6_09000: ABC-type transporter, permease subunit [K10238]
* BN6_25850: ABC-type transporter, substrate-binding lipoprotein, family 1 [K10240]
* cebE (BN6_52120): putative sugar binding secreted protein [K10240]
* BN6_52110: Multiple sugar transport system permease protein [K10241]
* BN6_25860: ABC-type transporter, permease subunit [K10241]
* BN6_52100: putative membrane protein [K10242]
* BN6_25870: ABC-type transporter, permease subunit [K10242]
* BN6_04460: ABC-type transporter, substrate-binding lipoprotein, family 1 [K17329]
* BN6_04790: ABC-type transporter, substrate-binding lipoprotein, family 1 [K17329]
* BN6_04800: ABC-type sugar transporter, permease subunit [K17330]
* BN6_04450: ABC-type sugar transporter, permease subunit [K17330]
* BN6_04810: ABC-type transporter, permease subunit [K17331]
* BN6_04440: ABC-type transporter, permease subunit [K17331]
* BN6_79550: putative secreted protein [K02067]
* mce1 (BN6_79560): MCE family protein [K02067]
* mce5C (BN6_79580): putative Mce family protein [K02067]
* BN6_79590: ABC-type transporter, substrate-binding lipoprotein [K02067]
* mce3 (BN6_79570): MCE family protein [K02067]
* BN6_79600: putative Mce family protein [K02067]
* BN6_79610: hypothetical protein [K02066]
* BN6_79620: hypothetical protein [K02066]
* mkl (BN6_79630): putative ribonucleotide transport ATP-binding protein mkl [K02065]
* BN6_77430: Basic membrane lipoprotein [K07335]
* BN6_77410: Inner-membrane translocator [K23535]
* BN6_77400: Inner-membrane translocator [K23536]
* BN6_77420: ABC-type transporter, ATPase subunit [K23537]
* rbsB (BN6_85010): ABC-type D-ribose transporter, substrate-binding lipoprotein [K10439]
* BN6_73010: Transcriptional regulator, LacI family [K10439]
* BN6_59310: hypothetical protein [K10439]
* rbsC (BN6_85020): ABC-type D-ribose transporter, permease subunit [K10440]
* BN6_59300: putative membrane protein [K10440]
* BN6_73000: Monosaccharide-transporting ATPase [K10440]
* rbsA1 (BN6_59320): Ribose import ATP-binding protein [K10441; EC 7.5.2.7]
* rbsA2 (BN6_85030): ABC-type D-ribose transporter, ATPase subunit [K10441; EC 7.5.2.7]
* BN6_84990: hypothetical protein [K06726; EC 5.4.99.62]
* BN6_12110: Monosaccharide-transporting ATPase [K10543]
* BN6_17890: Monosaccharide-transporting ATPase [K10543]
* BN6_17910: Inner-membrane translocator [K10544]
* BN6_17900: ABC-type transporter [K10545; EC 7.5.2.10]
* BN6_37490: ABC-type transporter, substrate-binding lipoprotein [K05813]
* BN6_37470: ABC-type transporter, permease subunit [K05814]
* BN6_37460: ABC-type transporter, permease subunit [K05815]
* BN6_37500: ABC-type transporter, ATPase subunit [K05816; EC 7.6.2.10]
* pstS3 (BN6_81950): ABC-type phosphate transporter,substrate-binding lipoprotein [K02040]
* BN6_70430: hypothetical protein [K02040]
* pstS (BN6_11050): ABC-type phosphate transporter,substrate-binding lipoprotein [K02040]
* pstC (BN6_11030): ABC-type phosphate transporter, permease subunit [K02037]
* pstC2 (BN6_81940): ABC-type phosphate transporter, permease subunit [K02037]
* pstA1 (BN6_11040): ABC-type phosphate transporter, permease subunit [K02038]
* pstA3 (BN6_81930): ABC-type phosphate transporter, permease subunit [K02038]
* pstB1 (BN6_11130): ABC-type phosphate transporter, ATPase subunit [K02036; EC 7.3.2.1]
* pstB3 (BN6_81920): ABC-type phosphate transporter, ATPase subunit [K02036; EC 7.3.2.1]
* BN6_25430: hypothetical protein [K10005]
* BN6_17110: ABC-type glutamate transporter,substrate-binding lipoprotein, family 3 [K10005]
* BN6_17430: ABC-type transporter, substrate-binding lipoprotein, family 3 [K10005]
* BN6_81660: ABC-type transporter, substrate-binding lipoprotein, family 3 [K10005]
* BN6_56090: hypothetical protein [K10005]
* BN6_17120: ABC-type glutamate transporter, permease subunit [K10006]
* BN6_17130: ABC-type glutamate transporter, permease subunit [K10007]
* gluA (BN6_17100): ABC-type glutamate transporter, ATPase subunit [K10008; EC 7.4.2.1]
* BN6_34410: ABC-type branched-chain amino acid transporter,substrate-binding lipoprotein [K01999]
* BN6_67120: Extracellular ligand-binding receptor [K01999]
* BN6_34400: hypothetical protein [K01997]
* BN6_67110: Inner-membrane translocator [K01997]
* BN6_34420: ABC-type branched-chain amino acid transporter,permease subunit [K01995]
* BN6_67100: Inner-membrane translocator [K01998]
* BN6_67090: ABC-type transporter, ATPase subunit [K01995]
* BN6_67080: ABC-type transporter, ATPase subunit [K01996]
* BN6_34430: ABC-type branched-chain amino acid transporter,ATPase subunit [K01996]
* BN6_07030: NLPA lipoprotein [K02073]
* BN6_07020: D-methionine ABC transporter permease [K02072]
* BN6_07010: ABC-type transporter [K02071]
* BN6_35730: Nitrile hydratase regulator [K11959]
* BN6_39790: Transcriptional regulator [K11959]
* appA (BN6_07410): 4-phytase [K15580]
* BN6_07420: ABC-type di-/oligopeptide transporter, permease subunit [K15581]
* BN6_07430: ABC-type di-/oligopeptide transporter, permease subunit [K15582]
* BN6_07440: ABC-type di-/oligopeptide transporter, ATPase subunit [K15583]
* BN6_46580: ABC-type transporter, ATPase subunit [K15583]
* BN6_07450: ABC-type di-/oligopeptide transporter, ATPase subunit [K10823]
* BN6_46570: ABC-type transporter, ATPase subunit [K10823]
* BN6_08460: ABC-type transporter, substrate-binding lipoprotein, family 5 [K13889]
* BN6_52780: ABC-type transporter, substrate-binding lipoprotein, family 5 [K13889]
* BN6_46340: ABC-type transporter, substrate-binding lipoprotein, family 5 [K13889]
* BN6_08470: ABC-type transporter, permease subunit [K13890]
* BN6_52790: ABC-type transporter, permease subunit [K13890]
* BN6_08480: ABC-type transporter, permease subunit [K13891]
* BN6_52800: ABC-type transporter, permease subunit [K13891]
* BN6_52810: ABC-type transporter, ATPase subunit [K13892]
* BN6_08490: ABC-type transporter, ATPase subunit [K13892]
* BN6_22900: ABC-type siderophore transporter,substrate-binding lipoprotein [K25286]
* BN6_26950: ABC-type transporter, substrate-binding lipoprotein [K25286]
* BN6_45750: ABC-type iron-siderophore transporter,substrate-binding lipoprotein [K25286]
* BN6_45740: ABC-type iron-siderophore transporter, permease subunit [K23186]
* BN6_22870: ABC-type siderophore transporter, permease subunit [K23186]
* BN6_26970: ABC-type iron-siderophore transporter, permease subunit [K23186]
* BN6_22880: ABC-type siderophore transporter, permease subunit [K23187]
* BN6_26980: ABC-type iron-siderophore transporter, permease subunit [K23187]
* BN6_45730: ABC-type iron-siderophore transporter, permease subunit [K23187]
* BN6_45720: ABC-type iron-siderophore transporter, permease subunit [K23188; EC 7.2.2.17, 7.2.2.-]
* BN6_22890: ABC-type siderophore transporter, ATPase subunit [K23188; EC 7.2.2.17, 7.2.2.-]
* fepC (BN6_61070): Ferric enterobactin transport ATP-binding protein [K23188; EC 7.2.2.17, 7.2.2.-]
* BN6_11160: ABC-type iron-hydroxamate transporter,substrate-binding lipoprotein [K23227]
* BN6_11150: ABC-type iron-hydroxamate transporter, permease subunit [K23228]
* BN6_11170: ABC-type iron-hydroxamate transporter, ATPase subunit [K10829; EC 7.2.2.16]
* BN6_63630: hypothetical protein [K02009]
* BN6_63640: putative membrane protein [K02007]
* BN6_63620: ATPase [K02006, K02008]
* BN6_11530: BioY protein [K03523]
* BN6_41610: Cobalt transport protein [K16785]
* BN6_01720: ABC-type O-antigen export transporter, permease subunit [K09690]
* rfbE (BN6_01710): ABC-type O-antigen export transporter, ATPase subunit [K09691; EC 7.5.2.14]
* BN6_14150: ABC-type transporter [K09694]
* BN6_14160: ABC-2 type transporter [K09694]
* BN6_14140: Nod factor export ATP-binding protein I [K09695]
* BN6_28030: hypothetical protein [K09813]
* BN6_28020: ABC-type transporter, ATPase subunit [K09814; EC 7.6.2.-]
* BN6_41480: ABC-type transporter [K18233]
* drrA7 (BN6_41490): Daunorubicin/doxorubicin resistance ATP-binding protein [K18232]
* ftsX (BN6_10270): Cell division protein, FtsX family [K09811]
* ftsE (BN6_10260): Cell division ATP-binding protein FtsE [K09812]
* irtA (BN6_22770): Iron import ATP-binding/permease protein IrtA [K14698; EC 7.-.-.-]
* BN6_51280: ABC-type transporter [K14698; EC 7.-.-.-]
* irtB (BN6_22760): Iron import ATP-binding/permease protein IrtB [K14699; EC 7.-.-.-]
* BN6_51270: ABC-type transporter [K14699; EC 7.-.-.-]
* BN6_44210: ABC-type transporter, ATPase subunit [K18887]
* BN6_44220: ABC-type transporter, ATPase subunit [K18888]
* BN6_01310: ABC-type transporter, permease/ATPase subunit [K16014]
* tlrC (BN6_59620): Tylosin resistance ATP-binding protein TlrC [K18230]
* BN6_38700: ABC-type antibiotic transporter, ATPase subunit [K18230]
* BN6_47110: ABC transporter-like protein [K18230]

The pathway described above: ABC transporters - Saccharothrix espanaensis
KEGG pathway sesp02010
Class: Environmental Information Processing > Membrane transport
